Organism: Solanum lycopersicum
Source: PlantRegMap
Method: promoter scan with the factor's binding motif, no further support

Genes with the motif in their promoter (596):
ABCG9, ACI39, ACS2, ERF-F7, ERF36, exp11, pGlcT3, SIZ1, Solyc00g006650.1, Solyc00g007140.1, Solyc00g007150.2, Solyc00g007210.1, Solyc00g007610.1, Solyc00g007940.1, Solyc00g007950.1, Solyc00g007960.1, Solyc00g007990.1, Solyc00g008010.1, Solyc00g008040.1, Solyc00g008050.1, Solyc00g008060.1, Solyc00g008070.1, Solyc00g008090.1, Solyc00g008100.1, Solyc00g008120.1,
Solyc00g008130.1, Solyc00g008160.1, Solyc00g008270.1, Solyc00g008570.2, Solyc00g008910.1, Solyc00g009650.1, Solyc00g010110.1, Solyc00g010520.1, Solyc00g010530.1, Solyc00g010550.1, Solyc00g010790.1, Solyc00g010930.1, Solyc00g011130.1, Solyc00g012440.1, Solyc00g014190.1, Solyc00g014290.1, Solyc00g014790.2, Solyc00g014830.2, Solyc00g014960.1, Solyc00g015610.1, Solyc00g016790.1, Solyc00g017760.1, Solyc00g019610.1, Solyc00g019620.1, Solyc00g022920.1,
Solyc00g025540.1, Solyc00g025650.1, Solyc00g026860.1, Solyc00g026880.1, Solyc00g026890.1, Solyc00g027650.1, Solyc00g028100.1, Solyc00g028110.1, Solyc00g028540.1, Solyc00g028550.1, Solyc00g028560.1, Solyc00g029090.1, Solyc00g030210.1, Solyc00g031020.1, Solyc00g031030.1, Solyc00g031050.1, Solyc00g031060.1, Solyc00g031370.1, Solyc00g031490.1, Solyc00g031710.1, Solyc00g031720.1, Solyc00g033990.1, Solyc00g036540.1, Solyc00g036760.1, Solyc00g038390.1,
Solyc00g041190.1, Solyc00g041200.1, Solyc00g042120.1, Solyc00g050020.1, Solyc00g055940.1, Solyc00g055950.1, Solyc00g055960.1, Solyc00g055970.1, Solyc00g058280.1, Solyc00g065630.1, Solyc00g068970.2, Solyc00g068980.1, Solyc00g069680.1, Solyc00g071600.1, Solyc00g080550.1, Solyc00g085770.1, Solyc00g085780.1, Solyc00g088090.1, Solyc00g088190.1, Solyc00g090130.1, Solyc00g090640.1, Solyc00g092870.1, Solyc00g093310.1, Solyc00g095760.1, Solyc00g102000.1,
Solyc00g104330.1, Solyc00g104730.1, Solyc00g113730.1, Solyc00g113740.1, Solyc00g120120.1, Solyc00g120930.1, Solyc00g124840.1, Solyc00g124850.1, Solyc00g125260.1, Solyc00g126430.1, Solyc00g127560.1, Solyc00g127660.2, Solyc00g129680.1, Solyc00g131710.1, Solyc00g134830.1, Solyc00g134840.1, Solyc00g135040.1, Solyc00g135050.1, Solyc00g135060.1, Solyc00g139760.1, Solyc00g153980.1, Solyc00g180840.1, Solyc00g181250.2, Solyc00g186050.1, Solyc00g269810.1,
Solyc00g286010.1, Solyc00g286020.1, Solyc00g286030.1, Solyc00g316530.1, Solyc00g318030.1, Solyc01g006680.2, Solyc01g008190.2, Solyc01g009120.2, Solyc01g010190.2, Solyc01g011020.1, Solyc01g011070.1, Solyc01g011270.1, Solyc01g014280.2, Solyc01g014470.1, Solyc01g015000.2, Solyc01g016380.2, Solyc01g016770.1, Solyc01g016910.1, Solyc01g017590.1, Solyc01g020410.1, Solyc01g022760.1, Solyc01g028980.1, Solyc01g038230.1, Solyc01g049660.1, Solyc01g056640.1,
Solyc01g057450.1, Solyc01g057940.1, Solyc01g058500.2, Solyc01g058600.1, Solyc01g058660.1, Solyc01g066630.1, Solyc01g086650.2, Solyc01g090080.1, Solyc01g090850.2, Solyc01g096210.2, Solyc01g100480.2, Solyc01g107630.2, Solyc01g110990.2, Solyc01g111950.2, Solyc01g112020.2, Solyc02g014160.1, Solyc02g014460.2, Solyc02g014610.1, Solyc02g023930.1, Solyc02g031940.1, Solyc02g032450.2, Solyc02g032750.1, Solyc02g036120.1, Solyc02g049090.1, Solyc02g049100.1,
Solyc02g050120.1, Solyc02g050300.1, Solyc02g055380.1, Solyc02g060570.1, Solyc02g060580.1, Solyc02g060590.1, Solyc02g060600.1, Solyc02g061610.1, Solyc02g061640.1, Solyc02g061670.1, Solyc02g061680.1, Solyc02g061720.1, Solyc02g062160.1, Solyc02g062850.1, Solyc02g063110.1, Solyc02g063430.2, Solyc02g065470.1, Solyc02g067070.2, Solyc02g067800.2, Solyc02g069110.2, Solyc02g069170.1, Solyc02g069210.2, Solyc02g069370.2, Solyc02g069910.1, Solyc02g070260.2,
Solyc02g070650.2, Solyc02g082180.2, Solyc02g082310.1, Solyc02g083880.2, Solyc02g085610.2, Solyc02g086310.1, Solyc02g086390.1, Solyc02g086570.1, Solyc02g090760.2, Solyc02g091900.2, Solyc02g092010.2, Solyc02g093260.1, Solyc02g094550.2, Solyc03g005160.2, Solyc03g006510.2, Solyc03g006700.2, Solyc03g013210.1, Solyc03g013540.1, Solyc03g031530.2, Solyc03g032000.2, Solyc03g046350.2, Solyc03g046480.1, Solyc03g053050.1, Solyc03g058140.1, Solyc03g058490.1,
Solyc03g058500.1, Solyc03g065220.1, Solyc03g082760.1, Solyc03g083540.2, Solyc03g093700.1, Solyc03g093920.1, Solyc03g098230.2, Solyc03g111470.1, Solyc03g112490.1, Solyc03g112900.2, Solyc03g114590.2, Solyc03g115680.2, Solyc03g116210.1, Solyc03g116450.1, Solyc03g116770.2, Solyc03g117240.1, Solyc03g118260.1, Solyc03g118790.1, Solyc03g119790.2, Solyc03g121860.1, Solyc04g007130.1, Solyc04g007420.2, Solyc04g007510.2, Solyc04g008580.2, Solyc04g009170.1,
Solyc04g009480.1, Solyc04g009870.1, Solyc04g010140.1, Solyc04g014210.2, Solyc04g014710.2, Solyc04g015910.1, Solyc04g015930.1, Solyc04g016160.2, Solyc04g016410.2, Solyc04g017590.1, Solyc04g024800.1, Solyc04g024810.1, Solyc04g025690.1, Solyc04g039670.2, Solyc04g040140.1, Solyc04g049700.1, Solyc04g050370.1, Solyc04g050430.1, Solyc04g051570.2, Solyc04g051890.1, Solyc04g054750.1, Solyc04g054830.2, Solyc04g056710.1, Solyc04g057960.2, Solyc04g064690.2,
Solyc04g071000.1, Solyc04g071130.1, Solyc04g077100.2, Solyc04g078970.1, Solyc04g081800.1, Solyc05g006400.2, Solyc05g006870.2, Solyc05g008280.1, Solyc05g009300.1, Solyc05g009600.2, Solyc05g009890.1, Solyc05g010570.2, Solyc05g012360.2, Solyc05g013830.1, Solyc05g013840.1, Solyc05g014170.1, Solyc05g015730.1, Solyc05g015980.2, Solyc05g016040.1, Solyc05g016250.2, Solyc05g016370.1, Solyc05g016420.1, Solyc05g016490.1, Solyc05g016500.1, Solyc05g016540.1,
Solyc05g016550.1, Solyc05g016560.1, Solyc05g016640.1, Solyc05g017800.1, Solyc05g018320.2, Solyc05g021380.1, Solyc05g025530.1, Solyc05g025830.1, Solyc05g026280.1, Solyc05g041460.1, Solyc05g041580.1, Solyc05g050270.1, Solyc05g050380.2, Solyc05g052190.2, Solyc05g052420.1, Solyc05g053720.2, Solyc05g054970.2, Solyc05g055170.2, Solyc06g005640.1, Solyc06g005730.2, Solyc06g008520.2, Solyc06g010050.1, Solyc06g010130.1, Solyc06g010140.1, Solyc06g016680.1,
Solyc06g016720.1, Solyc06g016780.1, Solyc06g016800.1, Solyc06g019200.2, Solyc06g024240.1, Solyc06g024250.1, Solyc06g024290.1, Solyc06g024390.1, Solyc06g030560.1, Solyc06g034400.1, Solyc06g035840.1, Solyc06g036650.1, Solyc06g048840.2, Solyc06g050770.2, Solyc06g051660.1, Solyc06g052080.2, Solyc06g060440.1, Solyc06g060780.2, Solyc06g060810.2, Solyc06g062410.1, Solyc06g066800.1, Solyc06g068000.1, Solyc06g069860.2, Solyc06g072310.2, Solyc06g072680.2,
Solyc06g072770.2, Solyc06g072860.1, Solyc06g074220.2, Solyc06g074400.2, Solyc06g082170.2, Solyc06g082300.2, Solyc06g082390.2, Solyc06g082670.2, Solyc06g083900.2, Solyc06g083940.1, Solyc06g084380.2, Solyc07g005150.1, Solyc07g005850.1, Solyc07g007700.1, Solyc07g009130.2, Solyc07g009170.2, Solyc07g015800.1, Solyc07g017280.1, Solyc07g017400.2, Solyc07g017790.1, Solyc07g021150.1, Solyc07g023980.1, Solyc07g025510.2, Solyc07g026600.1, Solyc07g032500.1,
Solyc07g032600.1, Solyc07g039270.2, Solyc07g040760.1, Solyc07g041110.1, Solyc07g041490.1, Solyc07g041680.1, Solyc07g042050.1, Solyc07g042240.1, Solyc07g042700.2, Solyc07g043340.1, Solyc07g051890.1, Solyc07g054540.2, Solyc07g054550.1, Solyc07g054560.1, Solyc07g056220.2, Solyc07g062080.2, Solyc07g062130.2, Solyc07g063920.2, Solyc07g064040.2, Solyc07g065640.2, Solyc07g066190.1, Solyc07g066430.2, Solyc08g005320.2, Solyc08g006600.2, Solyc08g007950.2,
Solyc08g008570.1, Solyc08g013730.2, Solyc08g013820.2, Solyc08g015700.1, Solyc08g015710.1, Solyc08g016790.1, Solyc08g021900.1, Solyc08g023400.1, Solyc08g028830.1, Solyc08g029010.1, Solyc08g029020.1, Solyc08g042010.2, Solyc08g044220.1, Solyc08g044280.1, Solyc08g044530.1, Solyc08g047890.1, Solyc08g048090.1, Solyc08g048170.1, Solyc08g048180.1, Solyc08g061150.1, Solyc08g065180.1, Solyc08g065630.1, Solyc08g065990.2, Solyc08g067280.1, Solyc08g067430.2,
Solyc08g068400.2, Solyc08g068450.1, Solyc08g074330.1, Solyc08g074410.2, Solyc08g077340.2, Solyc08g078140.2, Solyc08g078150.1, Solyc08g080460.1, Solyc08g082170.2, Solyc08g082200.2, Solyc08g082650.2, Solyc08g082670.2, Solyc09g005480.2, Solyc09g005510.1, Solyc09g005520.2, Solyc09g005770.1, Solyc09g005800.2, Solyc09g007340.2, Solyc09g009140.2, Solyc09g009680.2, Solyc09g010450.1, Solyc09g010870.2, Solyc09g012040.1, Solyc09g014410.2, Solyc09g015270.1,
Solyc09g015310.1, Solyc09g015720.1, Solyc09g020030.1, Solyc09g025240.2, Solyc09g030430.1, Solyc09g031940.1, Solyc09g037070.1, Solyc09g042600.1, Solyc09g047850.1, Solyc09g055210.1, Solyc09g055330.1, Solyc09g055510.1, Solyc09g056180.2, Solyc09g057630.2, Solyc09g058960.1, Solyc09g061720.2, Solyc09g064420.2, Solyc09g072530.1, Solyc09g072540.1, Solyc09g072550.1, Solyc09g075590.1, Solyc09g083090.2, Solyc09g083320.1, Solyc09g091170.2, Solyc10g005690.2,
Solyc10g005740.1, Solyc10g006470.2, Solyc10g007160.1, Solyc10g007370.1, Solyc10g009160.2, Solyc10g017680.1, Solyc10g018770.1, Solyc10g018860.1, Solyc10g019240.1, Solyc10g024440.1, Solyc10g024450.1, Solyc10g024460.1, Solyc10g036770.1, Solyc10g036820.1, Solyc10g038070.1, Solyc10g046780.1, Solyc10g046950.1, Solyc10g050370.1, Solyc10g050570.1, Solyc10g050670.1, Solyc10g050920.1, Solyc10g050930.1, Solyc10g051410.1, Solyc10g052420.1, Solyc10g055210.1,
Solyc10g055660.1, Solyc10g062120.1, Solyc10g074430.1, Solyc10g076340.1, Solyc10g076510.1, Solyc10g078280.2, Solyc10g079290.1, Solyc10g079510.1, Solyc10g080130.1, Solyc10g081540.1, Solyc10g081610.1, Solyc10g083180.1, Solyc10g083850.1, Solyc10g084530.1, Solyc10g084700.1, Solyc10g084970.1, Solyc10g085520.1, Solyc10g086700.1, Solyc11g006830.1, Solyc11g010440.1, Solyc11g010940.1, Solyc11g012700.1, Solyc11g013020.1, Solyc11g013320.1, Solyc11g020560.1,
Solyc11g020690.1, Solyc11g027670.1, Solyc11g027690.1, Solyc11g027700.1, Solyc11g027710.1, Solyc11g027730.1, Solyc11g027760.1, Solyc11g027780.1, Solyc11g030580.1, Solyc11g030640.1, Solyc11g039680.1, Solyc11g040050.1, Solyc11g044390.1, Solyc11g044400.1, Solyc11g044710.1, Solyc11g045290.1, Solyc11g061990.1, Solyc11g062330.1, Solyc11g065160.1, Solyc11g065380.1, Solyc11g065440.1, Solyc11g065860.1, Solyc11g066120.1, Solyc11g066280.1, Solyc11g066820.1,
Solyc11g068430.1, Solyc11g068700.1, Solyc11g068710.1, Solyc11g069340.1, Solyc11g069390.1, Solyc11g069400.1, Solyc11g071770.1, Solyc11g072110.1, Solyc12g005140.1, Solyc12g006190.1, Solyc12g007070.1, Solyc12g010180.1, Solyc12g016200.1, Solyc12g017670.1, Solyc12g026360.1, Solyc12g026370.1, Solyc12g026380.1, Solyc12g027470.1, Solyc12g027790.1, Solyc12g036140.1, Solyc12g036160.1, Solyc12g038220.1, Solyc12g038400.1, Solyc12g038480.1, Solyc12g040570.1,
Solyc12g044700.1, Solyc12g049280.1, Solyc12g056200.1, Solyc12g062460.1, Solyc12g076310.1, Solyc12g077410.1, Solyc12g082760.1, Solyc12g082770.1, Solyc12g088610.1, Solyc12g094580.1, Solyc12g094630.1, Solyc12g095980.1, Solyc12g096270.1, Solyc12g096700.1, Solyc12g098170.1, Solyc12g098520.1, Solyc12g100160.1, SPL-CNR, TDR6, TFAM1, Xpo1

Regulon: Solyc08g007830.1 targets
